A KEGG organism pathway
Organism: Corynebacterium kalinowskii (Prokaryotes > Bacteria > Actinomycetota > Corynebacterium)
Projected from a reference pathway through KEGG orthologs, so not all of it need apply to this organism.

[Reactions]
Phosphatidate => CDP-diacylglycerol. CTP + Phosphatidate <=> Diphosphate + CDP-diacylglycerol (R01799, EC 2.7.7.41). Catalysed by phosphatidate cytidylyltransferase: cdsA (CKALI_07115).
1,2-Diacyl-sn-glycerol => Phosphatidate. ATP + 1,2-Diacyl-sn-glycerol <=> ADP + Phosphatidate (R02240, EC 2.7.1.107). Catalysed by diacylglycerol kinase (ATP): dagK1 (CKALI_06380), dagK2 (CKALI_10070).
sn-Glycero-3-phosphocholine => sn-Glycerol 3-phosphate + Choline. sn-Glycero-3-phosphocholine + H2O <=> Choline + sn-Glycerol 3-phosphate (R01030, EC 3.1.4.46). Catalysed by glycerophosphoryl diester phosphodiesterase: glpQ1 (CKALI_11540).
sn-Glycerol 3-phosphate <=> Glycerone phosphate. sn-Glycerol 3-phosphate + NAD+ <=> Glycerone phosphate + NADH + H+ (R00842, EC 1.1.1.94). Catalysed by glycerol-3-phosphate dehydrogenase (NAD(P)+): gpsA (CKALI_04945).
1-Acyl-sn-glycerol 3-phosphate => Phosphatidate. Phosphatidate + CoA <=> 1-Acyl-sn-glycerol 3-phosphate + Acyl-CoA (R02241, EC 2.3.1.51). Catalysed by 1-acyl-sn-glycerol-3-phosphate acyltransferase: plsC2 (CKALI_04095).
sn-Glycerol 3-phosphate <=> Glycerone phosphate. sn-Glycerol 3-phosphate + NADP+ <=> Glycerone phosphate + NADPH + H+ (R00844, EC 1.1.1.94). Catalysed by glycerol-3-phosphate dehydrogenase (NAD(P)+): gpsA.
sn-Glycerol 3-phosphate <=> Glycerone phosphate. sn-Glycerol 3-phosphate + FAD <=> Glycerone phosphate + FADH2 (R00848, EC 1.1.5.3). Catalysed by glycerol-3-phosphate dehydrogenase: glpD (CKALI_10055).
sn-Glycero-3-phosphoethanolamine => Ethanolamine + sn-Glycerol 3-phosphate. sn-Glycero-3-phosphoethanolamine + H2O <=> Ethanolamine + sn-Glycerol 3-phosphate (R01470, EC 3.1.4.46). Catalysed by glycerophosphoryl diester phosphodiesterase: glpQ1.
CDP-diacylglycerol => Phosphatidylglycerophosphate. CDP-diacylglycerol + sn-Glycerol 3-phosphate <=> CMP + Phosphatidylglycerophosphate (R01801, EC 2.7.8.5). Catalysed by CDP-diacylglycerol---glycerol-3-phosphate 3-phosphatidyltransferase: pgsA2 (CKALI_06865).
Phosphatidylglycerol => Cardiolipin. 2 Phosphatidylglycerol <=> Cardiolipin + Glycerol (R07390, EC 2.7.8.-). Catalysed by cardiolipin synthase A/B: cls (CKALI_01605).

This pathway is Glycerophospholipid metabolism - Corynebacterium kalinowskii.
KEGG pathway ckw00564
Class: Metabolism > Lipid metabolism
